Pathway: Polyketide sugar unit biosynthesis - Methylococcus mesophilus
KEGG pathway mmeo00523
Organism: Methylococcus mesophilus (Prokaryotes > Bacteria > other Gammaproteobacteria > Methylococcus)
Genes are placed on KEGG's reference pathway by orthology. The organism may not use every step.
Class: Metabolism > Metabolism of terpenoids and polyketides

[dTDP-L-Rha biosynthesis, Glc-1P => dTDP-L-Rha (module M00793, complete in this genome)]
1. D-Glucose 1-phosphate => dTDP-glucose. dTTP + D-Glucose 1-phosphate <=> Diphosphate + dTDP-glucose (R02328, EC 2.7.7.24). Catalysed by glucose-1-phosphate thymidylyltransferase: rfbA (OOT43_03515).
2. dTDP-glucose => dTDP-4-oxo-6-deoxy-D-glucose. dTDP-glucose <=> dTDP-4-oxo-6-deoxy-D-glucose + H2O (R06513, EC 4.2.1.46). Catalysed by dTDP-glucose 4,6-dehydratase: rfbB (OOT43_03520).
3. dTDP-4-oxo-6-deoxy-D-glucose <=> dTDP-4-dehydro-beta-L-rhamnose (R06514, EC 5.1.3.13). Catalysed by dTDP-4-dehydrorhamnose 3,5-epimerase: rfbC (OOT43_03510), OOT43_18715.
4. dTDP-4-dehydro-beta-L-rhamnose => dTDP-L-rhamnose. dTDP-L-rhamnose + NADP+ <=> dTDP-4-dehydro-beta-L-rhamnose + NADPH + H+ (R02777, EC 1.1.1.133). Catalysed by dTDP-4-dehydrorhamnose reductase: rfbD (OOT43_03505).

[Modules complete in this genome]
* dTDP-L-Rha biosynthesis, Glc-1P => dTDP-L-Rha (M00793)
